One subsystem of EMBL GEMs Niabella drilacis DSM 25811, a genome-scale metabolic model of Niabella drilacis DSM 25811: 13 reactions and 9 genes.
The model file names no subsystems; reactions are grouped by the subsystem or pathway that their identifiers have in BiGG, VMH, KEGG or MetaCyc, so a group may be only a fragment of its pathway.

- 7,8-Dihydrofolate + Nicotinamide adenine dinucleotide phosphate ⇌ Nicotinamide adenine dinucleotide phosphate - reduced + Folate in the cytosol. Dihydrofolate reductase, encoded by WP_090390999.1.
- 2 H+ + 5forthf c → 5,10-Methenyltetrahydrofolate + Ammonium in the cytosol. Formimidoyltransferase cyclodeaminase reversible (EC 4.3.1.4), no gene assigned.
- H2O + 5,10-Methenyltetrahydrofolate ⇌ 10-Formyltetrahydrofolate + H+ in the cytosol. Methenyltetrahydrofolate cyclohydrolase (EC 3.5.4.9), encoded by WP_090388771.1.
- 10-Formyltetrahydrofolate + H2O → Formate + H+ + 5,6,7,8-Tetrahydrofolate in the cytosol. Formyltetrahydrofolate deformylase (EC 3.5.1.10), encoded by WP_090389125.1.
- L-Glutamate + 5forthf c ⇌ H+ + 5,6,7,8-Tetrahydrofolate + N-Formimidoyl-L-glutamate in the cytosol. Formimidoyltransferase cyclodeaminase (EC 4.3.1.4), no gene assigned.
- 5,10-Methylenetetrahydrofolate + Nicotinamide adenine dinucleotide phosphate ⇌ 5,10-Methenyltetrahydrofolate + Nicotinamide adenine dinucleotide phosphate - reduced in the cytosol. Methylenetetrahydrofolate dehydrogenase (NADP) (EC 1.5.1.5), encoded by WP_090388771.1.
- H2O + 5,10-Methenyltetrahydrofolate → 5-Formyltetrahydrofolate + H+ in the cytosol. Tetrahydrofolate aminomethyltransferase (EC 2.1.2.10), encoded by WP_090390363.1.
- 5-Formyltetrahydrofolate + H+ → H2O + 5,10-Methenyltetrahydrofolate in the cytosol. Aminomethyltransferase (EC 2.1.2.10), encoded by WP_090392195.1.
- Glycolaldehyde + H2O + Nicotinamide adenine dinucleotide → Glycolate + 2 H+ + Nicotinamide adenine dinucleotide - reduced in the cytosol. Glycolaldehyde dehydrogenase (EC 1.2.1.21), encoded by WP_090391471.1.
- ATP + 2 Amino 4 hydroxy 6 hydroxymethyl 7 8 dihydropteridine → AMP + H+ + 2 Amino 4 hydroxy 6 hydroxymethyl 7 8 dihydropteridine diphosphate in the cytosol. 2-amino-4-hydroxy-6-hydroxymethyldihydropteridine diphosphokinase, encoded by WP_090388804.1.
- 4-Aminobenzoate + 2 Amino 4 hydroxy 6 hydroxymethyl 7 8 dihydropteridine diphosphate → Dihydropteroate + Diphosphate in the cytosol. Dihydropteroate synthase (EC 2.5.1.15), encoded by WP_090388804.1 or WP_090392167.1.
- 2 H+ + 5,10-Methylenetetrahydrofolate + Nicotinamide adenine dinucleotide - reduced → 5-Methyltetrahydrofolate + Nicotinamide adenine dinucleotide in the cytosol. 5,10-methylenetetrahydrofolate reductase (NADH) (EC 1.5.1.20), encoded by WP_090389663.1.
- 2 H+ + 5,10-Methylenetetrahydrofolate + Nicotinamide adenine dinucleotide phosphate - reduced → 5-Methyltetrahydrofolate + Nicotinamide adenine dinucleotide phosphate in the cytosol. 5 10 methylenetetrahydrofolatereductase  NADPH (EC 1.5.1.20), encoded by WP_090389663.1.

Genes: WP_090390999.1, WP_090388804.1, WP_090392167.1, WP_090392195.1, WP_090389125.1, WP_090391471.1, WP_090388771.1, WP_090389663.1, WP_090390363.1

Subsystem: Folate Metabolism